EMBL GEMs Bradyrhizobium lablabi GAS499: Glycine, serine, alanine, and threonine metabolism
Organism: Bradyrhizobium lablabi GAS499
3 reactions and 3 genes.
The model file names no subsystems; reactions are grouped by the subsystem or pathway that their identifiers have in BiGG, VMH, KEGG or MetaCyc, so a group may be only a fragment of its pathway.

- L-Homoserine + NAD+ ⇌ L-Aspartate 4-semialdehyde + H+ + NADH in the cytosol. HSDx (EC 1.1.1.3), encoded by WP_079536179.1.
- L-Allo-threonine → Acetaldehyde + Glycine in the cytosol. L-allo-Threonine Aldolase (EC 4.1.2.5), encoded by WP_079543590.1 or WP_079545893.1.
- L-Threonine → Acetaldehyde + Glycine in the cytosol. Threonine aldolase (EC 4.1.2.5), encoded by WP_079543590.1 or WP_079545893.1.

Genes: WP_079536179.1, WP_079543590.1, WP_079545893.1